A KEGG organism pathway
Organism: Deinococcus actinosclerus (Prokaryotes > Bacteria > Deinococcota > Deinococcus)
The steps and any description are KEGG's general ones. This genome's genes are matched to them by orthology.

Reactions
* 4-Methylcatechol => 2-Hydroxy-5-methyl-cis,cis-muconic semialdehyde. 4-Methylcatechol + Oxygen <=> 2-Hydroxy-5-methyl-cis,cis-muconic semialdehyde (R05295, EC 1.13.11.2). Catalysed by catechol 2,3-dioxygenase: AUC44_04020.
* 2,3-Dihydroxytoluene => 2-Hydroxy-6-keto-2,4-heptadienoate. 2,3-Dihydroxytoluene + Oxygen <=> 2-Hydroxy-6-keto-2,4-heptadienoate (R04089, EC 1.13.11.2). Catalysed by catechol 2,3-dioxygenase: AUC44_04020.

Name of this pathway: Xylene degradation - Deinococcus actinosclerus
KEGG pathway dab00622
Class: Metabolism > Xenobiotics biodegradation and metabolism
